RNA processing > RNA modification > mRNA methylation > adenosine N6-methyltransferase complex > MTB component
Arabidopsis thaliana, MapMan bin assignment (Mercator4 X4, Ensembl Plants 39)

Identifier: 16.7.8.1.2
Parent bin: RNA processing > RNA modification > mRNA methylation > adenosine N6-methyltransferase complex

Genes assigned to this bin (1):
- EMB1691 (Methyltransferase MT-A70 family protein)
